L-threonine biosynthesis in Streptomyces griseofuscus

Class: Amino-acid biosynthesis. Proteins placed by automatic annotation (unreviewed entries).

Sub-pathway: L-threonine from L-aspartate
Step 1 of 5: aspartate kinase (EC 2.7.2.4). Genes: CQW44_11170 (A0A426SAQ3)
  L-aspartate + ATP = 4-phospho-L-aspartate + ADP [RHEA:23776]
Step 2 of 5: aspartate-semialdehyde dehydrogenase (EC 1.2.1.11). Genes: asd (CQW44_19650, A0A426S608)
  L-aspartate 4-semialdehyde + phosphate + NADP(+) = 4-phospho-L-aspartate + NADPH + H(+) [RHEA:24284]
Step 3 of 5: homoserine dehydrogenase (EC 1.1.1.3). Genes: CQW44_22340 (A0A426S407)
  L-homoserine + NAD(+) = L-aspartate 4-semialdehyde + NADH + H(+) [RHEA:15757]
  L-homoserine + NADP(+) = L-aspartate 4-semialdehyde + NADPH + H(+) [RHEA:15761]
Step 4 of 5: homoserine kinase (EC 2.7.1.39). Genes: thrB (CQW44_22330, A0A3R8QEY2)
  L-homoserine + ATP = O-phospho-L-homoserine + ADP + H(+) [RHEA:13985]
Step 5 of 5: threonine synthase (EC 4.2.3.1). Genes: CQW44_22335 (A0A3R8RAH6)
  O-phospho-L-homoserine + H2O = L-threonine + phosphate [RHEA:10840]
